One subsystem of Path2Models BMID000000140944, a genome-scale metabolic model of Giardia intestinalis (strain ATCC 50803 / WB clone C6): 1 reaction and 1 gene.
The model assigns no subsystems; reactions are grouped by the KEGG pathway of their KEGG reaction, so a group may be only a fragment of its pathway. Arrows are two-way because the pipeline did not curate directions.

1. delta2-isopentenyl-diphosphate:tRNA isopentenyltransferase, EC 2.5.1.75, 2.5.1.8
   Dimethylallyl diphosphate + polynucleotide <=> diphosphate(3-) + tRNA containing 6-isopentenyladenosine  (intracellular)
   Genes: GL50803_17480

Subsystem: Zeatin biosynthesis